L-arginine degradation via AST pathway in Pleionea mediterranea

Class: Amino-acid degradation. Proteins placed by automatic annotation (unreviewed entries).

Sub-pathway: L-glutamate and succinate from L-arginine
Step 2 of 5: N-succinylarginine dihydrolase (EC 3.5.3.23). Genes: astB (C8D97_12013, A0A316F9Y5)
  N(2)-succinyl-L-arginine + 2 H2O + 2 H(+) = N(2)-succinyl-L-ornithine + 2 NH4(+) + CO2 [RHEA:19533]
Step 5 of 5: succinylglutamate desuccinylase (EC 3.5.1.96). Genes: astE (C8D97_12012, A0A316F8V8)
  N-succinyl-L-glutamate + H2O = L-glutamate + succinate [RHEA:15169]
